Organism: Homo sapiens
Evidence: text mining, prediction, high-throughput screens or automatic expansion of pathway diagrams; not curated as such by hand

Text-mined or predicted regulation:
1. Transcription factors without a cited paper, each regulates transcription of [this gene product]: ATF1, BACH1, FOXP2, HMGN3, IRF3, RFX5, SIX5, SREBF1, ZNF207 [ReMap, DoRothEA confidence D]; ATF3, MAX, NFE2, NFYA, NFYB, SIN3A, SP1, USF1 [ENCODE-proximal]; CEBPA, CTCF, ESR1, FOS, FOXA1, HNF4A, VDR, ZNF263 [PAZAR, DoRothEA confidence D]; E2F1, ETS1 [HOCOMOCO, PAZAR, DoRothEA confidence C]; MITF [HOCOMOCO, JASPAR, PAZAR, DoRothEA confidence C]; MXI1 [JASPAR, ReMap, DoRothEA confidence C]; TFAP2C [JASPAR, PAZAR, DoRothEA confidence C]; USF2 [ARACNe-GTEx, ENCODE-proximal, HOCOMOCO, JASPAR, ReMap, DoRothEA confidence B]

Target: WDR81
Identifier: Q562E7
Protein name: WD repeat-containing protein 81